EMBL GEMs Salinispora arenicola CNS 205: Glutamate metabolism
Organism: Salinispora arenicola CNS 205
5 reactions and 6 genes.
The model file names no subsystems; reactions are grouped by the subsystem or pathway that their identifiers have in BiGG, VMH, KEGG or MetaCyc, so a group may be only a fragment of its pathway.

- L-Glutamine + H2O → L-Glutamate + Ammonium in the cytosol. Glutaminase (EC 6.3.5.5), encoded by WP_012182657.1.
- L-Glutamate + H+ → 4-Aminobutanoate + CO2 in the cytosol. Glutamate Decarboxylase (EC 4.1.1.15), encoded by WP_012182500.1.
- L-Glutamate + H2O + NAD+ → 2-Oxoglutarate + H+ + NADH + Ammonium in the cytosol. Glutamate dehydrogenase  NAD (EC 1.4.1.4), encoded by WP_012183082.1 or WP_012184015.1.
- L-Glutamate + H2O + NADP+ ⇌ 2-Oxoglutarate + H+ + NADPH + Ammonium in the cytosol. Glutamate dehydrogenase (NADP) (EC 1.4.1.4), encoded by WP_012183082.1.
- 2-Oxoglutarate + L-Glutamine + H+ + NADPH → 2 L-Glutamate + NADP+ in the cytosol. Glutamate synthase (NADPH) (EC 1.4.1.13), encoded by WP_012183485.1 and WP_012183486.1.

Genes: WP_012182500.1, WP_012183082.1, WP_012184015.1, WP_012182657.1, WP_012183485.1, WP_012183486.1